Multi-process regulation > phosphatidylinositol and inositol phosphate system > biosynthesis > phosphatidylinositol kinase activities > phosphatidylinositol 4-kinase activities > phosphatidylinositol 4-kinase (PI4K-gamma)
Trifolium pratense, MapMan bin assignment (PLAZA 5.0)

Identifier: 27.5.1.4.2.3
Parent bin: Multi-process regulation > phosphatidylinositol and inositol phosphate system > biosynthesis > phosphatidylinositol kinase activities > phosphatidylinositol 4-kinase activities

Genes assigned to this bin (7):
- TPR.G4712
- TPR.G3441
- TPR.G20030
- TPR.G14370
- TPR.G3249
- TPR.G16804
- TPR.G19366
